Toluene degradation - Ancylobacter novellus
KEGG pathway sno00623
Organism: Ancylobacter novellus (Prokaryotes > Bacteria > Alphaproteobacteria > Ancylobacter)
Projected from a reference pathway through KEGG orthologs, so not all of it need apply to this organism.
Class: Metabolism > Xenobiotics biodegradation and metabolism

Reactions
* 3-Chloro-2-methyldienelactone => 3-Chloro-2-methylmaleylacetate. 3-Chloro-2-methyldienelactone + H2O <=> 3-Chloro-2-methylmaleylacetate (R09220, EC 3.1.1.45). Catalysed by carboxymethylenebutenolidase: Snov_0615.
* 2-Chloro-5-methyl-cis-dienelactone => 2-Chloro-5-methylmaleylacetate. 2-Chloro-5-methyl-cis-dienelactone + H2O <=> 2-Chloro-5-methylmaleylacetate (R09222, EC 3.1.1.45). Catalysed by carboxymethylenebutenolidase: Snov_0615.
